Virion - Ebolavirus, Lyssavirus and Morbillivirus - Dermatophagoides pteronyssinus (European house dust mite)
KEGG pathway dpte03265
Organism: Dermatophagoides pteronyssinus (European house dust mite) (Eukaryotes > Animals > other Arthropods > Chelicerates)
Derived from the reference map by orthology, which does not show that the pathway is active here.
Class: Genetic Information Processing > Information processing in viruses

## Genes
- 113791997: NPC intracellular cholesterol transporter 1-like [K12385]
- 113796963: NPC intracellular cholesterol transporter 1-like [K12385]
- Fas2 (113798377): fasciclin-2-like isoform X1 [K06491]
- 113795693: tumor necrosis factor receptor superfamily member 16-like [K02583]
